One carbon pool by folate - Leptolinea sp. HRD-7
KEGG pathway lek00670
Organism: Leptolinea sp. HRD-7 (Prokaryotes > Bacteria > Chloroflexota > Leptolinea)
Projected from a reference pathway through KEGG orthologs, so not all of it need apply to this organism.
Class: Metabolism > Metabolism of cofactors and vitamins

[C1-unit interconversion, prokaryotes (module M00140, partly present)]
1. Tetrahydrofolate <=> 5,10-Methylenetetrahydrofolate. Reaction R00945. No gene is listed for this step.
2. 5,10-Methylenetetrahydrofolate <=> 5,10-Methenyltetrahydrofolate. 5,10-Methylenetetrahydrofolate + NADP+ <=> 5,10-Methenyltetrahydrofolate + NADPH (R01220, EC 1.5.1.5). Catalysed by methylenetetrahydrofolate dehydrogenase (NADP+) / methenyltetrahydrofolate cyclohydrolase: folD (hrd7_25830).
3. 5,10-Methenyltetrahydrofolate <=> 10-Formyltetrahydrofolate. 5,10-Methenyltetrahydrofolate + H2O <=> 10-Formyltetrahydrofolate + H+ (R01655, EC 3.5.4.9). Catalysed by methylenetetrahydrofolate dehydrogenase (NADP+) / methenyltetrahydrofolate cyclohydrolase: folD.
4. 10-Formyltetrahydrofolate <=> Tetrahydrofolate. Tetrahydrofolate + Formate + ATP <=> ADP + Orthophosphate + 10-Formyltetrahydrofolate (R00943, EC 6.3.4.3). Catalysed by formate--tetrahydrofolate ligase: fhs (hrd7_23930).

[Further reactions]
5-Methyltetrahydrofolate <=> Tetrahydrofolate. 5-Methyltetrahydrofolate + L-Homocysteine <=> Tetrahydrofolate + L-Methionine (R00946, EC 2.1.1.13). Catalysed by 5-methyltetrahydrofolate--homocysteine methyltransferase: hrd7_24160; methionine synthase / methylenetetrahydrofolate reductase (NADH): metF-2 (hrd7_24150).
5,10-Methylenetetrahydrofolate => 5-Methyltetrahydrofolate. 5-Methyltetrahydrofolate + NAD+ <=> 5,10-Methylenetetrahydrofolate + NADH + H+ (R07168, EC 1.5.1.54). Catalysed by methylenetetrahydrofolate reductase (NADH): metF (hrd7_12130); methionine synthase / methylenetetrahydrofolate reductase (NADH): metF-2.
5,10-Methenyltetrahydrofolate => Tetrahydrofolate. 5'-Phosphoribosylglycinamide + 5,10-Methenyltetrahydrofolate + H2O <=> 5'-Phosphoribosyl-N-formylglycinamide + Tetrahydrofolate (R04326, EC 2.1.2.2). Catalysed by phosphoribosylglycinamide formyltransferase 1: purN (hrd7_18700).
10-Formyltetrahydrofolate => Tetrahydrofolate. L-Methionyl-tRNA + 10-Formyltetrahydrofolate <=> Tetrahydrofolate + N-Formylmethionyl-tRNA (R03940, EC 2.1.2.9). Catalysed by methionyl-tRNA formyltransferase: fmt (hrd7_29540).
10-Formyltetrahydrofolate <=> Tetrahydrofolate. 10-Formyltetrahydrofolate + 5'-Phosphoribosylglycinamide <=> Tetrahydrofolate + 5'-Phosphoribosyl-N-formylglycinamide (R04325, EC 2.1.2.2). Catalysed by phosphoribosylglycinamide formyltransferase 1: purN.
10-Formyltetrahydrofolate <=> Tetrahydrofolate. 10-Formyltetrahydrofolate + 1-(5'-Phosphoribosyl)-5-amino-4-imidazolecarboxamide <=> Tetrahydrofolate + 1-(5'-Phosphoribosyl)-5-formamido-4-imidazolecarboxamide (R04560, EC 2.1.2.3). Catalysed by phosphoribosylaminoimidazolecarboxamide formyltransferase / IMP cyclohydrolase: purH (hrd7_18710).
